A KEGG organism pathway
Organism: Aurantimonas sp. HBX-1 (Prokaryotes > Bacteria > Alphaproteobacteria > Aurantimonas)
Projected from a reference pathway through KEGG orthologs, so not all of it need apply to this organism.
Only part of this genome's gene assignments is listed here.

Reaction sequence 1 (genes listed for only part of it):
Step 1: Geranylgeranyl diphosphate => Prephytoene diphosphate. 2 Geranylgeranyl diphosphate <=> Diphosphate + Prephytoene diphosphate (R02065, EC 2.5.1.32). Catalysed by 15-cis-phytoene synthase: LXB15_08180, LXB15_16105.
Step 2: Prephytoene diphosphate => 15-cis-Phytoene. Prephytoene diphosphate <=> Diphosphate + 15-cis-Phytoene (R04218, EC 2.5.1.32). Catalysed by 15-cis-phytoene synthase: LXB15_08180, LXB15_16105.
Step 3: 15-cis-Phytoene => 15,9'-dicis-Phytofluene. Reaction R09653.
Step 4: 15,9'-dicis-Phytofluene => 9,15,9'-tricis-zeta-Carotene. Reaction R09654.
Step 5: 9,15,9'-tricis-zeta-Carotene => 9,9'-dicis-zeta-Carotene. Reaction R09655.
Step 6: 9,9'-dicis-zeta-Carotene => 7,9,9'-tricis-Neurosporene. Reaction R09656.
Step 7: 7,9,9'-tricis-Neurosporene => 7,9,7',9'-tetracis-Lycopene. Reaction R09658.
Step 8: 7,9,7',9'-tetracis-Lycopene => Lycopene. Reaction R07512.
Step 9: From the product of step 2: 15-cis-Phytoene => all-trans-Phytofluene. 15-cis-Phytoene + Acceptor <=> all-trans-Phytofluene + Reduced acceptor (R09692, EC 1.3.99.28, 1.3.99.29, 1.3.99.31). Catalysed by phytoene desaturase: LXB15_16110.
Step 10: all-trans-Phytofluene => all-trans-zeta-Carotene. all-trans-Phytofluene + Acceptor <=> all-trans-zeta-Carotene + Reduced acceptor (R04787, EC 1.3.99.28, 1.3.99.29, 1.3.99.31). Catalysed by phytoene desaturase: LXB15_16110.
Step 11: all-trans-zeta-Carotene => all-trans-Neurosporene. all-trans-zeta-Carotene + Reduced acceptor + Oxygen <=> all-trans-Neurosporene + 2 H2O + Acceptor (R04798, EC 1.3.99.26, 1.3.99.28, 1.3.99.31). Catalysed by phytoene desaturase: LXB15_16110.
Step 12: all-trans-Neurosporene => Lycopene. all-trans-Neurosporene + Reduced acceptor + Oxygen <=> Lycopene + Acceptor + 2 H2O (R04800, EC 1.3.99.26, 1.3.99.31). Catalysed by phytoene desaturase: LXB15_16110.

Reaction sequence 2:
Step 1: Lycopene => 1-Hydroxy-1,2-dihydrolycopene. Lycopene + H2O <=> 1-Hydroxy-1,2-dihydrolycopene (R07519, EC 4.2.1.131). Catalysed by carotenoid 1,2-hydratase: LXB15_06400.
Step 2: 1-Hydroxy-1,2-dihydrolycopene => 3,4-Dehydrorhodopin. 1-Hydroxy-1,2-dihydrolycopene + Acceptor <=> 3,4-Dehydrorhodopin + Reduced acceptor (R07520, EC 1.3.99.27). Catalysed by 1-hydroxycarotenoid 3,4-desaturase: crtI (LXB15_06395).
Step 3: 3,4-Dehydrorhodopin => Anhydrorhodovibrin. 3,4-Dehydrorhodopin + S-Adenosyl-L-methionine <=> Anhydrorhodovibrin + S-Adenosyl-L-homocysteine (R07521, EC 2.1.1.210). Catalysed by demethylspheroidene O-methyltransferase: LXB15_06390.
Step 4: Anhydrorhodovibrin => Rhodovibrin. Anhydrorhodovibrin + H2O <=> Rhodovibrin (R07522, EC 4.2.1.131). Catalysed by carotenoid 1,2-hydratase: LXB15_06400.
Step 5: Rhodovibrin <=> Hydroxyspirilloxanthin (R07523, EC 1.3.99.27). Catalysed by 1-hydroxycarotenoid 3,4-desaturase: crtI.
Step 6: Hydroxyspirilloxanthin => Spirilloxanthin. Hydroxyspirilloxanthin + S-Adenosyl-L-methionine <=> Spirilloxanthin + S-Adenosyl-L-homocysteine (R07524, EC 2.1.1.210). Catalysed by demethylspheroidene O-methyltransferase: LXB15_06390.

Reaction sequence 3 (genes listed for only part of it):
Step 1: Lycopene <=> gamma-Carotene (R05341, EC 5.5.1.19). Catalysed by lycopene beta-cyclase: crtY (LXB15_16115).
Step 2: gamma-Carotene <=> beta-Carotene (R03824, EC 5.5.1.19). Catalysed by lycopene beta-cyclase: crtY.
Step 3: beta-Carotene => beta-Cryptoxanthin. Reaction R07558.
Step 4: beta-Cryptoxanthin => Zeaxanthin. Reaction R07559.

Reaction sequence 4 (genes listed for only part of it):
Step 1: Lycopene => gamma-Carotene. Reaction R05341 (crtY), as in step 1 of reaction sequence 3.
Step 2: gamma-Carotene => 1'-Hydroxy-gamma-carotene. gamma-Carotene + H2O <=> 1'-Hydroxy-gamma-carotene (R07516, EC 4.2.1.131). Catalysed by carotenoid 1,2-hydratase: LXB15_06400.
Step 3: 1'-Hydroxy-gamma-carotene => 1'-Hydroxy-1',2'-dihydro-beta,psi-caroten-4'-one. Reaction R12752.
Step 4: 1'-Hydroxy-1',2'-dihydro-beta,psi-caroten-4'-one => Thiothece-474. 1'-Hydroxy-1',2'-dihydro-beta,psi-caroten-4'-one + S-Adenosyl-L-methionine <=> Thiothece-474 + S-Adenosyl-L-homocysteine (R12753, EC 2.1.1.210). Catalysed by demethylspheroidene O-methyltransferase: LXB15_06390.
Step 5: Thiothece-474 => Okenone. Reaction R07849.

Further reactions:
delta-Carotene <=> alpha-Carotene (R06962, EC 5.5.1.19). Catalysed by lycopene beta-cyclase: crtY.
Prephytoene diphosphate => 15-cis-Phytoene. Prephytoene diphosphate <=> all-trans-Phytoene + Diphosphate (R07270, EC 2.5.1.32). Catalysed by 15-cis-phytoene synthase: LXB15_08180, LXB15_16105.
all-trans-Neurosporene <=> beta-Zeacarotene (R04801, EC 5.5.1.19). Catalysed by lycopene beta-cyclase: crtY.
beta-Zeacarotene <=> 7,8-Dihydro-beta-carotene (R07856, EC 5.5.1.19). Catalysed by lycopene beta-cyclase: crtY.
all-trans-Neurosporene => Chloroxanthin. all-trans-Neurosporene + H2O <=> Chloroxanthin (R07532, EC 4.2.1.131). Catalysed by carotenoid 1,2-hydratase: LXB15_06400.
Chloroxanthin => 3,4-Dihydrospheroidene. Chloroxanthin + S-Adenosyl-L-methionine <=> 3,4-Dihydrospheroidene + S-Adenosyl-L-homocysteine (R07533, EC 2.1.1.210). Catalysed by demethylspheroidene O-methyltransferase: LXB15_06390.
Chloroxanthin <=> Demethylspheroidene (R07534, EC 1.3.99.27). Catalysed by 1-hydroxycarotenoid 3,4-desaturase: crtI.
Demethylspheroidene => Spheroidene. Demethylspheroidene + S-Adenosyl-L-methionine <=> Spheroidene + S-Adenosyl-L-homocysteine (R07535, EC 2.1.1.210). Catalysed by demethylspheroidene O-methyltransferase: LXB15_06390.
Spheroidene => Hydroxyspheroidene. Spheroidene + H2O <=> Hydroxyspheroidene (R07536, EC 4.2.1.131). Catalysed by carotenoid 1,2-hydratase: LXB15_06400.
Spheroidenone => Hydroxyspheroidenone. Spheroidenone + H2O <=> Hydroxyspheroidenone (R07539, EC 4.2.1.131). Catalysed by carotenoid 1,2-hydratase: LXB15_06400.
1-Hydroxy-1,2-dihydrolycopene => 3,4-Dihydroanhydrorhodovibrin. 1-Hydroxy-1,2-dihydrolycopene + S-Adenosyl-L-methionine <=> 3,4-Dihydroanhydrorhodovibrin + S-Adenosyl-L-homocysteine (R07527, EC 2.1.1.210). Catalysed by demethylspheroidene O-methyltransferase: LXB15_06390.
3,4-Dihydroanhydrorhodovibrin => 3',4'-Dihydrorhodovibrin. 3,4-Dihydroanhydrorhodovibrin + H2O <=> 3',4'-Dihydrorhodovibrin (R07528, EC 4.2.1.131). Catalysed by carotenoid 1,2-hydratase: LXB15_06400.
3',4'-Dihydrorhodovibrin => 3,4,3',4'-Tetrahydrospirilloxanthin. 3',4'-Dihydrorhodovibrin + S-Adenosyl-L-methionine <=> 3,4,3',4'-Tetrahydrospirilloxanthin + S-Adenosyl-L-homocysteine (R07529, EC 2.1.1.210). Catalysed by demethylspheroidene O-methyltransferase: LXB15_06390.
Chlorobactene => Hydroxychlorobactene. Chlorobactene + H2O <=> Hydroxychlorobactene (R07543, EC 4.2.1.131). Catalysed by carotenoid 1,2-hydratase: LXB15_06400.
1'-Hydroxy-gamma-carotene <=> 1'-Hydroxytorulene (R07517, EC 1.14.99.-). Catalysed by 1-hydroxycarotenoid 3,4-desaturase: crtI.

The pathway described above: Carotenoid biosynthesis - Aurantimonas sp. HBX-1
KEGG pathway aub00906
Class: Metabolism > Metabolism of terpenoids and polyketides

Modules complete in this genome:
Lycopene biosynthesis, geranylgeranyl-PP => lycopene (M00097)
Spirilloxanthin biosynthesis, bacteria, lycopene => spirilloxanthin (M01039)
Zeaxanthin biosynthesis, lycopene => beta-carotene => zeaxanthin (M01045)
